beta-Alanine metabolism - Mycobacterium pseudoshottsii
KEGG pathway mpse00410
Organism: Mycobacterium pseudoshottsii (Prokaryotes > Bacteria > Actinomycetota > Mycobacterium)
The steps and any description are KEGG's general ones. This genome's genes are matched to them by orthology.
Class: Metabolism > Metabolism of other amino acids

Reactions:
* Propanoyl-CoA <=> Propenoyl-CoA. Propanoyl-CoA + Oxygen <=> Propenoyl-CoA + Hydrogen peroxide (R12356, EC 1.3.3.6). Catalysed by acyl-CoA oxidase: MPSD_36950.
* Propenoyl-CoA <=> 3-Hydroxypropionyl-CoA. 3-Hydroxypropionyl-CoA <=> Propenoyl-CoA + H2O (R03045, EC 4.2.1.17). Catalysed by enoyl-CoA hydratase: echA12 (MPSD_23090), echA17 (MPSD_41790), echA8 (MPSD_45390); 3-hydroxyacyl-CoA dehydrogenase / enoyl-CoA hydratase / 3-hydroxybutyryl-CoA epimerase: fadB (MPSD_48390).
* 3-Oxopropanoate => Acetyl-CoA. 3-Oxopropanoate + CoA + NAD+ <=> Acetyl-CoA + CO2 + NADH + H+ (R00705, EC 1.2.1.18, 1.2.1.27). Catalysed by malonate-semialdehyde dehydrogenase (acetylating) / methylmalonate-semialdehyde dehydrogenase: mmsA (MPSD_12210).
* 3-Oxopropanoate => Acetyl-CoA. 3-Oxopropanoate + CoA + NADP+ <=> Acetyl-CoA + CO2 + NADPH + H+ (R00706, EC 1.2.1.18). Catalysed by malonate-semialdehyde dehydrogenase (acetylating) / methylmalonate-semialdehyde dehydrogenase: mmsA.
* beta-Alanine <=> 3-Oxopropanoate. beta-Alanine + 2-Oxoglutarate <=> 3-Oxopropanoate + L-Glutamate (R00908, EC 2.6.1.19). Catalysed by 4-aminobutyrate aminotransferase / (S)-3-amino-2-methylpropionate transaminase / 5-aminovalerate transaminase: gabT (MPSD_21600).
* beta-Alanine => Pantothenate. ATP + (R)-Pantoate + beta-Alanine <=> AMP + Diphosphate + Pantothenate (R02473, EC 6.3.2.1). Catalysed by pantoate--beta-alanine ligase: panC (MPSD_03750).
* L-Aspartate => beta-Alanine. L-Aspartate <=> beta-Alanine + CO2 (R00489, EC 4.1.1.11, 4.1.1.15). Catalysed by aspartate 1-decarboxylase: panD_1 (MPSD_03760), MPSD_08080, panD_2 (MPSD_32610); glutamate decarboxylase: gadB (MPSD_12590).
* 3-Aminopropanal => beta-Alanine. 3-Aminopropanal + NAD+ + H2O <=> beta-Alanine + NADH + H+ (R00904, EC 1.2.1.3). Catalysed by aldehyde dehydrogenase (NAD+): MPSD_29680.
* 4-Aminobutyraldehyde => 4-Aminobutanoate. 4-Aminobutyraldehyde + NAD+ + H2O <=> 4-Aminobutanoate + NADH + H+ (R02549, EC 1.2.1.3). Catalysed by aldehyde dehydrogenase (NAD+): MPSD_29680.
* 1,3-Diaminopropane => 3-Aminopropanal. 1,3-Diaminopropane + Oxygen + H2O <=> 3-Aminopropanal + Ammonia + Hydrogen peroxide (R03139, EC 1.4.3.21). Catalysed by primary-amine oxidase: MPSD_26720.
